Organism: Streptomyces tateyamensis. Proteins placed by automatic annotation (unreviewed entries).

Other members. Genes: C7C46_19365 (A0A2V4N0D9), C7C46_10090 (A0A2V4P0I2)

Pathway: protein glycosylation (protein modification) in Streptomyces tateyamensis.
